Aminobenzoate degradation - Myxococcus faecalis
KEGG pathway mfae00627
Organism: Myxococcus faecalis (Prokaryotes > Bacteria > Myxococcota > Myxococcus)
Derived from the reference map by orthology, which does not show that the pathway is active here.
Only part of this genome's gene assignments is listed here.
Class: Metabolism > Xenobiotics biodegradation and metabolism

## Reactions
Crotonoyl-CoA => (S)-3-Hydroxybutanoyl-CoA. (S)-3-Hydroxybutanoyl-CoA <=> Crotonoyl-CoA + H2O (R03026, EC 4.2.1.17). Catalysed by enoyl-CoA hydratase: VZP55_08625.
